A KEGG organism pathway
Organism: Candidatus Phytoplasma mali (Prokaryotes > Bacteria > Mycoplasmatota > Phytoplasma)
The steps and any description are KEGG's general ones. This genome's genes are matched to them by orthology.
Only part of this genome's gene assignments is listed here.

Genes
  pfkA (ATP_00105): 6-phosphofructokinase [K00850; EC 2.7.1.11]
  pnp (ATP_00381): Polyribonucleotide nucleotidyltransferase [K00962; EC 2.7.7.8]
  dnaK (ATP_00206): molecular chaperone DnaK [K04043]
  groEL (ATP_00185): chaperonin 60kDa, large subunit [K04077; EC 5.6.1.7]
  srmB (ATP_00115): Superfamily II DNA and RNA helicase [K05592; EC 5.6.2.7]
  ATP_00210: ribonuclease J [K12574; EC 3.1.-.-]
  ykqC (ATP_00211): ribonuclease J [K12574; EC 3.1.-.-]
  ATP_00127: ribonucrease Y [K18682; EC 3.1.-.-]

The pathway described above: RNA degradation - Candidatus Phytoplasma mali
KEGG pathway pml03018
Class: Genetic Information Processing > Folding, sorting and degradation
